UDP-N-acetyl-alpha-D-glucosamine biosynthesis in Letharia columbiana

Class: Nucleotide-sugar biosynthesis. Proteins placed by automatic annotation (unreviewed entries).

Sub-pathway: N-acetyl-alpha-D-glucosamine 1-phosphate from alpha-D-glucosamine 6-phosphate (route I)
Step 1 of 2: glucosamine-phosphate N-acetyltransferase (EC 2.3.1.4). Genes: HO173_008630 (A0A8H6FQY9)
  D-glucosamine 6-phosphate + acetyl-CoA = N-acetyl-D-glucosamine 6-phosphate + CoA + H(+) [RHEA:10292]
Step 2 of 2: phosphoacetylglucosamine mutase (EC 5.4.2.3). Genes: HO173_002157 (A0A8H6G307)
  N-acetyl-alpha-D-glucosamine 1-phosphate = N-acetyl-D-glucosamine 6-phosphate [RHEA:23804]

Sub-pathway: alpha-D-glucosamine 6-phosphate from D-fructose 6-phosphate
Step 1 of 1: glutamine--fructose-6-phosphate transaminase (isomerizing) (EC 2.6.1.16). Genes: HO173_006114 (A0A8H6FW60)
  D-fructose 6-phosphate + L-glutamine = D-glucosamine 6-phosphate + L-glutamate [RHEA:13237]

Not placed at a step:
Other members. Genes: HO173_011053 (A0A8H6L083)
